Pathway: Aminoacyl-tRNA biosynthesis - Brevibacillus brevis
KEGG pathway bbe00970
Organism: Brevibacillus brevis (Prokaryotes > Bacteria > Bacilli > Brevibacillus)
Genes are placed on KEGG's reference pathway by orthology. The organism may not use every step.
Class: Genetic Information Processing > Translation

Reactions
  L-Tyrosine => L-Tyrosyl-tRNA(Tyr). ATP + L-Tyrosine + tRNA(Tyr) <=> AMP + Diphosphate + L-Tyrosyl-tRNA(Tyr) (R02918, EC 6.1.1.1). Catalysed by tyrosyl-tRNA synthetase: tyrS (BBR47_27820).
  L-Alanine => L-Alanyl-tRNA. ATP + L-Alanine + tRNA(Ala) <=> AMP + Diphosphate + L-Alanyl-tRNA (R03038, EC 6.1.1.7). Catalysed by alanyl-tRNA synthetase: alaS (BBR47_19020), BBR47_31070.
  L-Arginine => L-Arginyl-tRNA(Arg). ATP + L-Arginine + tRNA(Arg) <=> AMP + Diphosphate + L-Arginyl-tRNA(Arg) (R03646, EC 6.1.1.19). Catalysed by arginyl-tRNA synthetase: argS (BBR47_21970).
  L-Asparagine => L-Asparaginyl-tRNA(Asn). ATP + L-Asparagine + tRNA(Asn) <=> AMP + Diphosphate + L-Asparaginyl-tRNA(Asn) (R03648, EC 6.1.1.22). Catalysed by asparaginyl-tRNA synthetase: asnS (BBR47_25160).
  L-Asparaginyl-tRNA(Asn) => L-Aspartyl-tRNA(Asn). L-Asparaginyl-tRNA(Asn) + L-Glutamate + Orthophosphate + ADP <=> L-Aspartyl-tRNA(Asn) + L-Glutamine + ATP + H2O (R04212, EC 6.3.5.6). Catalysed by aspartyl-tRNA(Asn)/glutamyl-tRNA(Gln) amidotransferase subunit A: gatA (BBR47_06940); aspartyl-tRNA(Asn)/glutamyl-tRNA(Gln) amidotransferase subunit B: gatB (BBR47_06950); aspartyl-tRNA(Asn)/glutamyl-tRNA(Gln) amidotransferase subunit C: gatC (BBR47_06930).
  L-Cysteine => L-Cysteinyl-tRNA(Cys). ATP + L-Cysteine + tRNA(Cys) <=> AMP + Diphosphate + L-Cysteinyl-tRNA(Cys) (R03650, EC 6.1.1.16). Catalysed by cysteinyl-tRNA synthetase: cysS (BBR47_01980).
  L-Glutamate => L-Glutamyl-tRNA(Gln). ATP + L-Glutamate + tRNA(Gln) <=> AMP + Diphosphate + L-Glutamyl-tRNA(Gln) (R03651, EC 6.1.1.24). Catalysed by nondiscriminating glutamyl-tRNA synthetase: gltX (BBR47_01960).
  L-Glutamine => Glutaminyl-tRNA. ATP + L-Glutamine + tRNA(Gln) <=> AMP + Diphosphate + Glutaminyl-tRNA (R03652, EC 6.1.1.18). Catalysed by glutaminyl-tRNA synthetase: glnS (BBR47_55490).
  Glutaminyl-tRNA => L-Glutamyl-tRNA(Gln). Glutaminyl-tRNA + L-Glutamate + Orthophosphate + ADP <=> L-Glutamyl-tRNA(Gln) + L-Glutamine + ATP + H2O (R03905, EC 6.3.5.7). Catalysed by aspartyl-tRNA(Asn)/glutamyl-tRNA(Gln) amidotransferase subunit A: gatA; aspartyl-tRNA(Asn)/glutamyl-tRNA(Gln) amidotransferase subunit B: gatB; aspartyl-tRNA(Asn)/glutamyl-tRNA(Gln) amidotransferase subunit C: gatC.
  Glycine => Glycyl-tRNA(Gly). ATP + Glycine + tRNA(Gly) <=> AMP + Diphosphate + Glycyl-tRNA(Gly) (R03654, EC 6.1.1.14). Catalysed by glycyl-tRNA synthetase alpha chain: glyQ (BBR47_20690); glycyl-tRNA synthetase beta chain: glyS (BBR47_20700).
  L-Histidine => L-Histidyl-tRNA(His). ATP + L-Histidine + tRNA(His) <=> AMP + Diphosphate + L-Histidyl-tRNA(His) (R03655, EC 6.1.1.21). Catalysed by histidyl-tRNA synthetase: hisS (BBR47_05340), hisS (BBR47_18890).
  L-Isoleucine => L-Isoleucyl-tRNA(Ile). ATP + L-Isoleucine + tRNA(Ile) <=> AMP + Diphosphate + L-Isoleucyl-tRNA(Ile) (R03656, EC 6.1.1.5). Catalysed by isoleucyl-tRNA synthetase: ileS (BBR47_15360), ileS (BBR47_38180).
  L-Leucine => L-Leucyl-tRNA. ATP + L-Leucine + tRNA(Leu) <=> AMP + Diphosphate + L-Leucyl-tRNA (R03657, EC 6.1.1.4). Catalysed by leucyl-tRNA synthetase: leuS (BBR47_19950).
  L-Lysine => L-Lysyl-tRNA. ATP + L-Lysine + tRNA(Lys) <=> AMP + Diphosphate + L-Lysyl-tRNA (R03658, EC 6.1.1.6). Catalysed by lysyl-tRNA synthetase, class II: lysS (BBR47_01820).
  L-Methionine => L-Methionyl-tRNA. ATP + L-Methionine + tRNA(Met) <=> AMP + Diphosphate + L-Methionyl-tRNA (R03659, EC 6.1.1.10). Catalysed by methionyl-tRNA synthetase: metG (BBR47_00860).
  L-Methionyl-tRNA + 10-Formyltetrahydrofolate <=> Tetrahydrofolate + N-Formylmethionyl-tRNA (R03940, EC 2.1.2.9). Catalysed by methionyl-tRNA formyltransferase: fmt (BBR47_37290).
  L-Phenylalanine => L-Phenylalanyl-tRNA(Phe). ATP + L-Phenylalanine + tRNA(Phe) <=> AMP + Diphosphate + L-Phenylalanyl-tRNA(Phe) (R03660, EC 6.1.1.20). Catalysed by phenylalanyl-tRNA synthetase alpha chain: pheS (BBR47_16400); phenylalanyl-tRNA synthetase beta chain: pheT (BBR47_16410).
  L-Proline => L-Prolyl-tRNA(Pro). ATP + L-Proline + tRNA(Pro) <=> AMP + Diphosphate + L-Prolyl-tRNA(Pro) (R03661, EC 6.1.1.15). Catalysed by prolyl-tRNA synthetase: proS (BBR47_10580), proS (BBR47_34390).
  L-Serine => L-Seryl-tRNA(Ser). ATP + L-Serine + tRNA(Ser) <=> AMP + Diphosphate + L-Seryl-tRNA(Ser) (R03662, EC 6.1.1.11). Catalysed by seryl-tRNA synthetase: serS (BBR47_00180).
  L-Threonine => L-Threonyl-tRNA(Thr). ATP + L-Threonine + tRNA(Thr) <=> AMP + Diphosphate + L-Threonyl-tRNA(Thr) (R03663, EC 6.1.1.3). Catalysed by threonyl-tRNA synthetase: thrS (BBR47_16040).
  L-Tryptophan => L-Tryptophanyl-tRNA(Trp). ATP + L-Tryptophan + tRNA(Trp) <=> AMP + Diphosphate + L-Tryptophanyl-tRNA(Trp) (R03664, EC 6.1.1.2). Catalysed by tryptophanyl-tRNA synthetase: trpS (BBR47_13250).
  L-Valine => L-Valyl-tRNA(Val). ATP + L-Valine + tRNA(Val) <=> AMP + Diphosphate + L-Valyl-tRNA(Val) (R03665, EC 6.1.1.9). Catalysed by valyl-tRNA synthetase: valS (BBR47_18240).
  L-Aspartate => L-Aspartyl-tRNA(Asp). tRNA(Asp) + L-Aspartate + ATP <=> L-Aspartyl-tRNA(Asp) + Diphosphate + AMP (R05577, EC 6.1.1.12). Catalysed by aspartyl-tRNA synthetase: aspS (BBR47_18900).
  L-Glutamate => L-Glutamyl-tRNA(Glu). tRNA(Glu) + L-Glutamate + ATP <=> L-Glutamyl-tRNA(Glu) + Diphosphate + AMP (R05578, EC 6.1.1.24). Catalysed by nondiscriminating glutamyl-tRNA synthetase: gltX.
  L-Serine => L-Seryl-tRNA(Sec). ATP + L-Serine + tRNA(Sec) <=> AMP + Diphosphate + L-Seryl-tRNA(Sec) (R08218, EC 6.1.1.11). Catalysed by seryl-tRNA synthetase: serS.

Other genes on the map
  BBR47_t0020: tRNA-Ala [K14218]
  BBR47_t0370: tRNA-Ala [K14218]
  BBR47_t0390: tRNA-Ala [K14218]
  BBR47_t0510: tRNA-Ala [K14218]
  BBR47_t0530: tRNA-Ala [K14218]
  BBR47_t0820: tRNA-Ala [K14218]
  BBR47_t0830: tRNA-Ala [K14218]
  BBR47_t0140: tRNA-Arg [K14219]
  BBR47_t0220: tRNA-Arg [K14219]
  BBR47_t0240: tRNA-Arg [K14219]
  BBR47_t0340: tRNA-Arg [K14219]
  BBR47_t0470: tRNA-Arg [K14219]
  BBR47_t0680: tRNA-Arg [K14219]
  BBR47_t0880: tRNA-Arg [K14219]
  BBR47_t1080: tRNA-Arg [K14219]
  BBR47_t1230: tRNA-Arg [K14219]
  BBR47_t0030: tRNA-Asn [K14220]
  BBR47_t0400: tRNA-Asn [K14220]
  BBR47_t0540: tRNA-Asn [K14220]
  BBR47_t0690: tRNA-Asn [K14220]
  BBR47_t1190: tRNA-Asn [K14220]
  BBR47_t0060: tRNA-Asp [K14221]
  BBR47_t0300: tRNA-Asp [K14221]
  BBR47_t0610: tRNA-Asp [K14221]
  BBR47_t0740: tRNA-Asp [K14221]
  BBR47_t0920: tRNA-Asp [K14221]
  BBR47_t1140: tRNA-Asp [K14221]
  BBR47_t1270: tRNA-Asp [K14221]
  BBR47_t0800: tRNA-Cys [K14222]
  BBR47_t0870: tRNA-Cys [K14222]
  BBR47_t0100: tRNA-Gln [K14223]
  BBR47_t0450: tRNA-Gln [K14223]
  BBR47_t0640: tRNA-Gln [K14223]
  BBR47_t0780: tRNA-Gln [K14223]
  BBR47_t0040: tRNA-Glu [K14224]
  BBR47_t0270: tRNA-Glu [K14224]
  BBR47_t0420: tRNA-Glu [K14224]
  BBR47_t0580: tRNA-Glu [K14224]
  BBR47_t0710: tRNA-Glu [K14224]
  BBR47_t1010: tRNA-Glu [K14224]
  BBR47_t1170: tRNA-Glu [K14224]
  BBR47_t0130: tRNA-Gly [K14225]
  BBR47_t0170: tRNA-Gly [K14225]
  BBR47_t0330: tRNA-Gly [K14225]
  BBR47_t0490: tRNA-Gly [K14225]
  BBR47_t0670: tRNA-Gly [K14225]
  BBR47_t0790: tRNA-Gly [K14225]
  BBR47_t0950: tRNA-Gly [K14225]
  BBR47_t1050: tRNA-Gly [K14225]
  BBR47_t1090: tRNA-Gly [K14225]
  BBR47_t1240: tRNA-Gly [K14225]
  BBR47_t0210: tRNA-His [K14226]
  BBR47_t0770: tRNA-His [K14226]
  BBR47_t0860: tRNA-His [K14226]
  BBR47_t0980: tRNA-His [K14226]
  BBR47_t0010: tRNA-Ile [K14227]
  BBR47_t0360: tRNA-Ile [K14227]
  BBR47_t0380: tRNA-Ile [K14227]
  BBR47_t0500: tRNA-Ile [K14227]
  BBR47_t0520: tRNA-Ile [K14227]
  BBR47_t0120: tRNA-Leu [K14228]
  BBR47_t0160: tRNA-Leu [K14228]
  BBR47_t0230: tRNA-Leu [K14228]
  BBR47_t0320: tRNA-Leu [K14228]
  BBR47_t0570: tRNA-Leu [K14228]
  BBR47_t0660: tRNA-Leu [K14228]
  BBR47_t0810: tRNA-Leu [K14228]
  BBR47_t0890: tRNA-Leu [K14228]
  BBR47_t0940: tRNA-Leu [K14228]
  BBR47_t0960: tRNA-Leu [K14228]
  BBR47_t0990: tRNA-Leu [K14228]
  BBR47_t1060: tRNA-Leu [K14228]
  BBR47_t1100: tRNA-Leu [K14228]
  BBR47_t1200: tRNA-Leu [K14228]
  BBR47_t0110: tRNA-Lys [K14229]
  BBR47_t0310: tRNA-Lys [K14229]
  BBR47_t0460: tRNA-Lys [K14229]
  BBR47_t0650: tRNA-Lys [K14229]
  BBR47_t1110: tRNA-Lys [K14229]
  BBR47_t1250: tRNA-Lys [K14229]
  BBR47_t0190: tRNA-Met [K14230]
  BBR47_t0290: tRNA-Met [K14230]
  BBR47_t0560: tRNA-Met [K14230]
  BBR47_t0600: tRNA-Met [K14230]
  BBR47_t0730: tRNA-Met [K14230]
  BBR47_t0850: tRNA-Met [K14230]
  BBR47_t1040: tRNA-Met [K14230]
  BBR47_t1150: tRNA-Met [K14230]
  BBR47_t0070: tRNA-Phe [K14231]
  BBR47_t0620: tRNA-Phe [K14231]
  BBR47_t0750: tRNA-Phe [K14231]
  BBR47_t1260: tRNA-Phe [K14231]
  BBR47_t0150: tRNA-Pro [K14232]
  BBR47_t0350: tRNA-Pro [K14232]
  BBR47_t0480: tRNA-Pro [K14232]
  BBR47_t0910: tRNA-Pro [K14232]
  BBR47_t1070: tRNA-Pro [K14232]
  BBR47_t1210: tRNA-Pro [K14232]
  BBR47_t0180: tRNA-Ser [K14233]
  BBR47_t0250: tRNA-Ser [K14233]
  BBR47_t0260: tRNA-Ser [K14233]
  BBR47_t0550: tRNA-Ser [K14233]
  BBR47_t0700: tRNA-Ser [K14233]
  BBR47_t0840: tRNA-Ser [K14233]
  BBR47_t0900: tRNA-Ser [K14233]
  BBR47_t1020: tRNA-Ser [K14233]
  BBR47_t0080: tRNA-Thr [K14234]
  BBR47_t0410: tRNA-Thr [K14234]
  BBR47_t0630: tRNA-Thr [K14234]
  BBR47_t0930: tRNA-Thr [K14234]
  BBR47_t1130: tRNA-Thr [K14234]
  BBR47_t1180: tRNA-Thr [K14234]
  BBR47_t1220: tRNA-Thr [K14234]
  BBR47_t0200: tRNA-Trp [K14235]
  BBR47_t0760: tRNA-Trp [K14235]
  BBR47_t0090: tRNA-Tyr [K14236]
  BBR47_t0440: tRNA-Tyr [K14236]
  BBR47_t0970: tRNA-Tyr [K14236]
  BBR47_t1120: tRNA-Tyr [K14236]
  BBR47_t0050: tRNA-Val [K14237]
  BBR47_t0280: tRNA-Val [K14237]
  BBR47_t0430: tRNA-Val [K14237]
  BBR47_t0590: tRNA-Val [K14237]
  BBR47_t0720: tRNA-Val [K14237]
  BBR47_t1000: tRNA-Val [K14237]
  BBR47_t1030: tRNA-Val [K14237]
  BBR47_t1160: tRNA-Val [K14237]
